Citrate cycle (TCA cycle) in Clostridium pacaense
Subsystem of 1917870.4 (emmamglass/ProbioticsAndWomensHealth), a genome-scale metabolic model of Clostridium pacaense. It holds 4 reactions and 7 genes.
The model file names no subsystems; reactions are grouped by the subsystem or pathway that their identifiers have in BiGG, VMH, KEGG or MetaCyc, so a group may be only a fragment of its pathway.
Identifiers like caba:SBC2_75270 are KEGG genes, often of other species, which seem to stand in for this genome's matching genes.

1. Complex_II (rxn30643_c), EC 1.3.5.1
   Succinate + Q <-> Fumarate + QH2  (cytosol)
   Genes: caba:SBC2_75270 or tbe:Trebr_0465 or clj:CLJU_c30250 or csr:Cspa_c38540

2. Fumarate Hydratase (rxn33856_c), EC 4.2.1.2
   L-Malate <-> H2O + Fumarate  (cytosol)
   Genes: cbol:CGC65_00045 or cbol:CGC65_00040

3. Aconitate Hydratase (rxn33231_c), EC 4.2.1.3, 4.2.1.4
   Citrate <-> H2O + cis-Aconitate  (cytosol)
   Genes: roc:HF520_00380

4. Aconitate Hydratase, Cytoplasmic, Putative / Citrate Hydro-Lyase/Aconitase, Putative (rxn34304_c), EC 4.2.1.3
   cis-Aconitate + H2O <-> Isocitrate  (cytosol)
   Genes: roc:HF520_00380